A KEGG organism pathway
Organism: Sodalis endosymbiont of Henestaris halophilus (Prokaryotes > Bacteria > Enterobacteria > Sodalis)
Projected from a reference pathway through KEGG orthologs, so not all of it need apply to this organism.
Only part of this genome's gene assignments is listed here.

[Interactions and regulation (reference wiring, genes placed by orthology)]
ompC activates beta-Lactam antibiotics.
beta-Lactam antibiotics inhibits spoVD and ftsI.

[Genes]
ftsI (HBA_0753): cell division protein FtsI (penicillin-binding protein 3) [K03587; EC 3.4.16.4]
spoVD (HBA_0777): penicillin-binding protein 2 [K05515; EC 3.4.16.4]
ompC (HBA_0386): outer membrane pore protein C [K09475]

This pathway is beta-Lactam resistance - Sodalis endosymbiont of Henestaris halophilus.
KEGG pathway seny01501
Class: Human Diseases > Drug resistance: antimicrobial
